Bacterial secretion system - Mycoplasmopsis citelli
KEGG pathway mcit03070
Organism: Mycoplasmopsis citelli (Prokaryotes > Bacteria > Mycoplasmatota > Mycoplasmopsis)
Genes are placed on KEGG's reference pathway by orthology. The organism may not use every step.
Only part of this genome's gene assignments is listed here.
Class: Environmental Information Processing > Membrane transport

[Genes]
secA (NCTC10181_00143): preprotein translocase subunit SecA [K03070; EC 7.4.2.8]
secG_1 (NCTC10181_00021): preprotein translocase subunit SecE [K03073]
secG_2 (NCTC10181_00769): preprotein translocase subunit SecG [K03075]
secY (NCTC10181_00921): preprotein translocase subunit SecY [K03076]
ffh (NCTC10181_00352): signal recognition particle subunit SRP54 [K03106; EC 3.6.5.4]
ftsY (NCTC10181_00814): fused signal recognition particle receptor [K03110]
secDF (NCTC10181_00801): SecD/SecF fusion protein [K12257]
